# Lysine degradation - Methanobrevibacter ruminantium
KEGG pathway mru00310
Organism: Methanobrevibacter ruminantium (Prokaryotes > Archaea > Methanobacteriota > Methanobrevibacter)
Projected from a reference pathway through KEGG orthologs, so not all of it need apply to this organism.
Class: Metabolism > Amino acid metabolism

[Reactions]
(S)-3-Hydroxybutanoyl-CoA <=> Acetoacetyl-CoA. (S)-3-Hydroxybutanoyl-CoA + NAD+ <=> Acetoacetyl-CoA + NADH + H+ (R01975, EC 1.1.1.35). Catalysed by 3-hydroxyacyl-CoA dehydrogenase: hbd (mru_0990).
Acetoacetyl-CoA => Acetyl-CoA. 2 Acetyl-CoA <=> CoA + Acetoacetyl-CoA (R00238, EC 2.3.1.9). Catalysed by acetyl-CoA C-acetyltransferase: mru_1639.
Enzyme N6-(dihydrolipoyl)lysine => Enzyme N6-(lipoyl)lysine. Enzyme N6-(dihydrolipoyl)lysine + NAD+ <=> Enzyme N6-(lipoyl)lysine + NADH + H+ (R07618, EC 1.8.1.4). Catalysed by dihydrolipoyl dehydrogenase: gor1 (mru_0472).
